Organism: Burkholderia cenocepacia J2315. Proteins placed by automatic annotation (unreviewed entries).

Sub-pathway: (S)-3-hydroxy-3-methylglutaryl-CoA from (R)-mevalonate
Step 1 of 1: hydroxymethylglutaryl-CoA reductase (EC 1.1.1.88). Genes: mvaA (BCAM0531, B4EKH5)
  (R)-mevalonate + 2 NAD(+) + CoA = (3S)-3-hydroxy-3-methylglutaryl-CoA + 2 NADH + 2 H(+) [RHEA:14833]

Pathway: (R)-mevalonate degradation (metabolic intermediate metabolism) in Burkholderia cenocepacia J2315.
